Organism: Kaistella jeonii. Proteins placed by automatic annotation (unreviewed entries).

Sub-pathway: GMP from XMP (L-Gln route)
Step 1 of 1: GMP synthase (glutamine-hydrolyzing) (EC 6.3.5.2). Genes: guaA (OA86_09310, A0A0C1FLM9)
  XMP + L-glutamine + ATP + H2O = GMP + L-glutamate + AMP + diphosphate + 2 H(+) [RHEA:11680]

Pathway: GMP biosynthesis (purine metabolism) in Kaistella jeonii.
